Alpha-ribazole biosynthesis in Paenibacillus dendritiformis C454

Class: Nucleoside biosynthesis. Proteins placed by automatic annotation (unreviewed entries).

Sub-pathway: alpha-ribazole from 5,6-dimethylbenzimidazole
Step 1 of 2: nicotinate-nucleotide--dimethylbenzimidazole phosphoribosyltransferase (EC 2.4.2.21). Genes: cobT (PDENDC454_18068, H3SJ88)
  5,6-dimethylbenzimidazole + nicotinate beta-D-ribonucleotide = alpha-ribazole 5'-phosphate + nicotinate + H(+) [RHEA:11196]
